Organism: Spirodela polyrhiza
Source: MapMan bin assignment (PLAZA 5.0)

Activity (2):
Spipo9G0022500, Spipo4G0089000

Activity (7):
Spipo5G0004200, Spipo26G0020700, Spipo1G0035800, Spipo4G0107800, Spipo2G0088900, Spipo8G0047600, Spipo8G0047700

Activity (3):
Spipo31G0001000, Spipo4G0068000, Spipo1G0042900

Phytosulfokine activity (3):
Spipo1G0049700, Spipo3G0110500, Spipo8G0004800

Activity (3):
Spipo2G0107300, Spipo0G0097100, Spipo4G0011600

Activity (4):
Spipo14G0032100, Spipo14G0046300, Spipo19G0017200, Spipo24G0007000

Activity (3):
Spipo0G0013400, Spipo26G0023700, Spipo7G0038400

Activity (6):
Spipo8G0062600, Spipo14G0004800, Spipo21G0012600, Spipo8G0062700, Spipo11G0039500, Spipo22G0038100

Activity (3):
Spipo7G0048400, Spipo4G0058300, Spipo4G0050100

Activity (6):
Spipo12G0015500, Spipo16G0042300, Spipo12G0020300, Spipo21G0017500, Spipo1G0079900, Spipo19G0018000

Activity (1):
Spipo1G0083600

MapMan bin: Phytohormone action > signalling peptides > NCRP (non-cysteine-rich-peptide) category
Identifier: 11.10.1
Parent bin: Phytohormone action > signalling peptides
Child terms with annotated genes: Phytohormone action > signalling peptides > NCRP (non-cysteine-rich-peptide) category > PIP/PIPL-peptide activity (2); Phytohormone action > signalling peptides > NCRP (non-cysteine-rich-peptide) category > CLE-peptide activity (7); Phytohormone action > signalling peptides > NCRP (non-cysteine-rich-peptide) category > PNP-peptide activity (3); Phytohormone action > signalling peptides > NCRP (non-cysteine-rich-peptide) category > phytosulfokine activity (3); Phytohormone action > signalling peptides > NCRP (non-cysteine-rich-peptide) category > CEP-peptide activity (3); Phytohormone action > signalling peptides > NCRP (non-cysteine-rich-peptide) category > CIF-peptide activity (4); Phytohormone action > signalling peptides > NCRP (non-cysteine-rich-peptide) category > IDL-peptide activity (3); Phytohormone action > signalling peptides > NCRP (non-cysteine-rich-peptide) category > DVL/ROT-peptide activity (6); Phytohormone action > signalling peptides > NCRP (non-cysteine-rich-peptide) category > TDL-peptide activity (3); Phytohormone action > signalling peptides > NCRP (non-cysteine-rich-peptide) category > GLV/RGF/CLEL-peptide activity (6); Phytohormone action > signalling peptides > NCRP (non-cysteine-rich-peptide) category > CLE-TDIF-peptide activity (1)
